One subsystem of Path2Models BMID000000141488, a genome-scale metabolic model of Brucella ovis (strain ATCC 25840 / 63/290 / NCTC 10512): 2 reactions and 2 genes.
The model assigns no subsystems; reactions are grouped by the KEGG pathway of their KEGG reaction, so a group may be only a fragment of its pathway. Arrows are two-way because the pipeline did not curate directions.

reaction | equation | compartment | EC | gene rule | PMID
Glycocholate amidohydrolase | glycocholate + H2O ⇌ glycine + cholate | intracellular | 3.5.1.24 | BOV_RS07020 or MetaCyc_GH2V_1421_MONOMER | -
Taurocholate amidohydrolase | H2O + Taurocholate ⇌ taurine + cholate | intracellular | 3.5.1.24 | BOV_RS07020 | -

Genes: BOV_RS07020, MetaCyc_GH2V_1421_MONOMER

Subsystem: Primary bile acid biosynthesis